A KEGG organism pathway
Organism: Hymenobacter busanensis (Prokaryotes > Bacteria > Bacteroidota > Hymenobacter)
Derived from the reference map by orthology, which does not show that the pathway is active here.
Only part of this genome's gene assignments is listed here.

Interactions and regulation (reference wiring, genes placed by orthology):
  lpxA activates KDO2-lipid A.

Genes:
  lpxA (GUY19_04330): UDP-N-acetylglucosamine acyltransferase [K00677; EC 2.3.1.129]
  GUY19_02880: N-acetylmuramoyl-L-alanine amidase [K01448; EC 3.5.1.28]
  GUY19_02740: efflux RND transporter periplasmic adaptor subunit [K03585]
  GUY19_08260: efflux RND transporter periplasmic adaptor subunit [K03585]
  GUY19_10145: efflux RND transporter periplasmic adaptor subunit [K03585]

Name of this pathway: Cationic antimicrobial peptide (CAMP) resistance - Hymenobacter busanensis
KEGG pathway hbn01503
Class: Human Diseases > Drug resistance: antimicrobial
